RNA processing > pre-mRNA splicing > U12-type-intron-specific minor spliceosome > splicing factor (RBM48)
Eucalyptus grandis, MapMan bin assignment (PLAZA 5.0)

Identifier: 16.2.4.4
Parent bin: RNA processing > pre-mRNA splicing > U12-type-intron-specific minor spliceosome

Genes assigned to this bin (2):
- LOC104426872 (RNA-binding protein 48)
- Eucgr.D00612
